Pathway: ABC transporters - Bacteroides faecium
KEGG pathway bfc02010
Organism: Bacteroides faecium (Prokaryotes > Bacteria > Bacteroidota > Bacteroides)
Genes are placed on KEGG's reference pathway by orthology. The organism may not use every step.
Class: Environmental Information Processing > Membrane transport

[Interactions and regulation (reference wiring, genes placed by orthology)]
- Orthophosphate is linked to the complex of BacF7301_21230 [pstB] + pstA + pstC + BacF7301_21245 [pstS] (relation type not given).
- Spermidine/Putrescine is linked to the complex of potA + BacF7301_21050 [potB] + BacF7301_21045 [potC] + BacF7301_21040 [potD] (relation type not given).
- Molybdate is linked to BacF7301_23260 [modF] (relation type not given).
- Lipoprotein is linked to the complex of BacF7301_07800 [lolD] + BacF7301_03310 [lolC_E_F]/BacF7301_22420 [lolC_E_F] (relation type not given).
- Lipopolysaccharide is linked to the complex of lptB/BacF7301_00155 [lptB] + BacF7301_18420 [lptG] + BacF7301_01115 [lptF] (relation type not given).
- Betaine/Choline/L-Proline is linked to the complex of BacF7301_23650 [proV] + BacF7301_23645 [proW] + BacF7301_23640 [proX] (relation type not given).
- Phospholipid is linked to the complex of BacF7301_08470 [mlaF] + BacF7301_08465 [mlaE] + BacF7301_25795 [mlaD] (relation type not given).
- Zinc cation is linked to the complex of BacF7301_05440 [znuC] + BacF7301_00305 [znuB] + BacF7301_05445 [znuA] (relation type not given).

[Genes]
- BacF7301_23260: ATP-binding cassette domain-containing protein [K05776]
- BacF7301_21040: ABC transporter substrate-binding protein [K11069]
- BacF7301_21045: ABC transporter permease [K11070]
- BacF7301_21050: ABC transporter permease [K11071]
- potA (BacF7301_21055): polyamine ABC transporter ATP-binding protein [K11072; EC 7.6.2.11]
- BacF7301_23640: glycine betaine ABC transporter substrate-binding protein [K02002]
- BacF7301_23645: proline/glycine betaine ABC transporter permease [K02001]
- BacF7301_23650: glycine betaine/L-proline ABC transporter ATP-binding protein [K02000; EC 7.6.2.9]
- BacF7301_25795: MCE family protein [K02067]
- BacF7301_08465: ABC transporter permease [K02066]
- BacF7301_08470: ABC transporter ATP-binding protein [K02065]
- BacF7301_21245: PstS family phosphate ABC transporter substrate-binding protein [K02040]
- pstC (BacF7301_21240): phosphate ABC transporter permease subunit PstC [K02037]
- pstA (BacF7301_21235): phosphate ABC transporter permease PstA [K02038]
- BacF7301_21230: phosphate ABC transporter ATP-binding protein [K02036; EC 7.3.2.1]
- BacF7301_05445: zinc ABC transporter solute-binding protein [K09815]
- BacF7301_00305: metal ABC transporter permease [K09816]
- BacF7301_05440: metal ABC transporter ATP-binding protein [K09817; EC 7.2.2.20]
- BacF7301_03310: ABC transporter permease [K09808]
- BacF7301_22420: ABC transporter permease [K09808]
- BacF7301_07800: ABC transporter ATP-binding protein [K09810; EC 7.6.2.-]
- BacF7301_01115: YjgP/YjgQ family permease [K07091]
- BacF7301_18420: YjgP/YjgQ family permease [K11720]
- lptB (BacF7301_08460): LPS export ABC transporter ATP-binding protein [K06861; EC 7.5.2.5]
- BacF7301_00155: ATP-binding cassette domain-containing protein [K06861; EC 7.5.2.5]
- BacF7301_05130: cell division protein FtsX [K09811]
- BacF7301_21535: ATP-binding cassette domain-containing protein [K09812]
- BacF7301_20685: ABC transporter ATP-binding protein [K14698; EC 7.-.-.-]
- BacF7301_20680: ABC transporter ATP-binding protein [K14699; EC 7.-.-.-]
- BacF7301_06335: ABC transporter ATP-binding protein [K11085; EC 7.5.2.6]
